Gluconeogenesis in Geodermatophilus normandii

Class: Carbohydrate biosynthesis. Proteins placed by automatic annotation (unreviewed entries).

Member: phosphoenolpyruvate carboxykinase (GTP) (EC 4.1.1.32). Genes: pckG (JD79_01576, A0A317QHW0)
  oxaloacetate + GTP = phosphoenolpyruvate + GDP + CO2 [RHEA:10388]
Member: fructose-bisphosphatase (EC 3.1.3.11). Genes: JD79_00397 (A0A317QE21), JD79_03325 (A0A317QMQ0)
  beta-D-fructose 1,6-bisphosphate + H2O = beta-D-fructose 6-phosphate + phosphate [RHEA:11064]
Member: pyruvate, water dikinase (EC 2.7.9.2). Genes: JD79_03339 (A0A317QN65)
  pyruvate + ATP + H2O = phosphoenolpyruvate + AMP + phosphate + 2 H(+) [RHEA:11364]
Member: glucose-6-phosphate isomerase (EC 5.3.1.9). Genes: pgi (JD79_02184, A0A317QJT3)
  alpha-D-glucose 6-phosphate = beta-D-fructose 6-phosphate [RHEA:11816]
Member: triose-phosphate isomerase (EC 5.3.1.1). Genes: tpiA (JD79_02922, A0A317QLW7)
  D-glyceraldehyde 3-phosphate = dihydroxyacetone phosphate [RHEA:18585]
